# Thiamine metabolism - Runella sp. SP2
KEGG pathway rup00730
Organism: Runella sp. SP2 (Prokaryotes > Bacteria > Bacteroidota > Runella)
Projected from a reference pathway through KEGG orthologs, so not all of it need apply to this organism.
Class: Metabolism > Metabolism of cofactors and vitamins

Reactions:
- 4-Amino-5-hydroxymethyl-2-methylpyrimidine diphosphate + 2-(2-Carboxy-4-methylthiazol-5-yl)ethyl phosphate => Thiamin monophosphate. 4-Amino-5-hydroxymethyl-2-methylpyrimidine diphosphate + 2-(2-Carboxy-4-methylthiazol-5-yl)ethyl phosphate <=> Thiamin monophosphate + Diphosphate + CO2 (R10712, EC 2.5.1.3). Catalysed by thiamine-phosphate pyrophosphorylase: DTQ70_07920.
- Thiamin monophosphate => Thiamin diphosphate. ATP + Thiamin monophosphate <=> ADP + Thiamin diphosphate (R00617, EC 2.7.4.16). Catalysed by thiamine-monophosphate kinase: thiL (DTQ70_19730).
- Thiamin monophosphate => Thiamine. Thiamin monophosphate + H2O <=> Thiamine + Orthophosphate (R02135, EC 3.1.3.1, 3.1.3.100). Catalysed by alkaline phosphatase: DTQ70_13840, DTQ70_10260; ribosome biogenesis GTPase / thiamine phosphate phosphatase: rsgA (DTQ70_05225).
- Thiamine => Thiamin diphosphate. ATP + Thiamine <=> AMP + Thiamin diphosphate (R00619, EC 2.7.6.2). Catalysed by thiamine pyrophosphokinase: DTQ70_16755.
- 4-Amino-5-hydroxymethyl-2-methylpyrimidine diphosphate + 4-Methyl-5-(2-phosphooxyethyl)thiazole => Thiamin monophosphate. 4-Amino-5-hydroxymethyl-2-methylpyrimidine diphosphate + 4-Methyl-5-(2-phosphooxyethyl)thiazole <=> Diphosphate + Thiamin monophosphate (R03223, EC 2.5.1.3). Catalysed by thiamine-phosphate pyrophosphorylase: DTQ70_07920.
- Thiamin diphosphate => Thiamin monophosphate. Thiamin diphosphate + H2O <=> Thiamin monophosphate + Orthophosphate (R00615, EC 3.6.1.-). Catalysed by ribosome biogenesis GTPase / thiamine phosphate phosphatase: rsgA.
- Thiamin diphosphate => Thiamin triphosphate. Thiamin diphosphate + ADP <=> Thiamin triphosphate + AMP (R11319, EC 2.7.4.3). Catalysed by adenylate kinase: DTQ70_20790.
- D-Glyceraldehyde 3-phosphate + Pyruvate => 1-Deoxy-D-xylulose 5-phosphate. Pyruvate + D-Glyceraldehyde 3-phosphate <=> 1-Deoxy-D-xylulose 5-phosphate + CO2 (R05636, EC 2.2.1.7). Catalysed by 1-deoxy-D-xylulose-5-phosphate synthase: DTQ70_18040.
- [Enzyme]-cysteine + L-Cysteine => [Enzyme]-S-sulfanylcysteine. [Enzyme]-cysteine + L-Cysteine <=> [Enzyme]-S-sulfanylcysteine + L-Alanine (R07460, EC 2.8.1.7). Catalysed by cysteine desulfurase: DTQ70_12440, DTQ70_25230, DTQ70_01855.
